Purine nucleoside salvage in Limnovirga soli

Class: Purine metabolism. Proteins placed by automatic annotation (unreviewed entries).

Other members. Genes: GD597_05850 (A0A8J8FFJ0)
